(R)-pantothenate biosynthesis in Nitrosomonas nitrosa

Class: Cofactor biosynthesis. Proteins placed by automatic annotation (unreviewed entries).

Sub-pathway: (R)-pantoate from 3-methyl-2-oxobutanoate
Step 1 of 2: 3-methyl-2-oxobutanoate hydroxymethyltransferase (EC 2.1.2.11). Genes: panB (SAMN05421880_10892, A0A1I4NPB9)
  (6R)-5,10-methylene-5,6,7,8-tetrahydrofolate + 3-methyl-2-oxobutanoate + H2O = 2-dehydropantoate + (6S)-5,6,7,8-tetrahydrofolate [RHEA:11824]

Sub-pathway: (R)-pantothenate from (R)-pantoate and beta-alanine
Step 1 of 1: pantoate--beta-alanine ligase (AMP-forming) (EC 6.3.2.1). Genes: panC (SAMN05421880_10893, A0A1I4NPH0)
  (R)-pantoate + beta-alanine + ATP = (R)-pantothenate + AMP + diphosphate + H(+) [RHEA:10912]
